Protoporphyrin-IX biosynthesis in Thalassoglobus neptunius

Class: Porphyrin-containing compound metabolism. Proteins placed by automatic annotation (unreviewed entries).

Sub-pathway: 5-aminolevulinate from L-glutamyl-tRNA(Glu)
Step 1 of 2: glutamyl-tRNA reductase (EC 1.2.1.70). Genes: hemA (KOR42_04910, A0A5C5X4H7)
  (S)-4-amino-5-oxopentanoate + tRNA(Glu) + NADP(+) = L-glutamyl-tRNA(Glu) + NADPH + H(+) [RHEA:12344]
Step 2 of 2: glutamate-1-semialdehyde 2,1-aminomutase (EC 5.4.3.8). Genes: hemL (KOR42_15500, A0A5C5X6A6)
  (S)-4-amino-5-oxopentanoate = 5-aminolevulinate [RHEA:14265]

Sub-pathway: coproporphyrinogen-III from 5-aminolevulinate
Step 1 of 4: porphobilinogen synthase (EC 4.2.1.24). Genes: hemB (KOR42_41330, A0A5C5WAE7)
  2 5-aminolevulinate = porphobilinogen + 2 H2O + H(+) [RHEA:24064]
Step 4 of 4: uroporphyrinogen decarboxylase (EC 4.1.1.37). Genes: hemE (KOR42_12050, A0A5C5X531)
  uroporphyrinogen III + 4 H(+) = coproporphyrinogen III + 4 CO2 [RHEA:19865]
